Protein homeostasis > protein quality control > ER Quality Control (ERQC) machinery > BiP chaperone system > ERdj3B-BiP-SDF2 chaperone complex > co-chaperone component ERdj3a
Miscanthus sinensis, MapMan bin assignment (PLAZA 5.0)

Identifier: 19.1.1.2.1.2
Parent bin: Protein homeostasis > protein quality control > ER Quality Control (ERQC) machinery > BiP chaperone system > ERdj3B-BiP-SDF2 chaperone complex

Genes assigned to this bin (3):
- Misin06G138200
- Misin16G061600
- Misin17G062400
